Organism: Arabidopsis thaliana

Inferred computationally, by protein orthology, from the curated rice pathway; names of forms and residue numbers follow that pathway's proteins.

Steps in order:

1. pantoyl lactone+beta-alanine->pantothenate
pantoyl lactone + b-Ala → PanK
Takes place in: cytosol
Enzyme or catalyst: PANC, pantoate-beta-alanine ligase activity (EC 6.3.2.1)
Where:
  pantoyl lactone = (R)-pantolactone
  b-Ala = beta-alanine zwitterion
  PanK = (R)-pantothenate
Leads to: step 2

2. Pantothenate kinase
PanK + ATP → ADP + PPanK
Takes place in: cytosol
Enzyme or catalyst: Pantothenate kinase.
Where:
  PPanK = (R)-4'-phosphonatopantothenate(3-)
  Pantothenate kinase. = any of Homologues of pantothenate kinase 4 (LOC_OS06G21980.1), PANK2, Homologues of pantothenate kinase (LOC_OS09G32820.1)
  Homologues of pantothenate kinase 4 (LOC_OS06G21980.1) = any of AT4G35360, AT2G17320, AT2G17340
  Homologues of pantothenate kinase (LOC_OS09G32820.1) = any of UK/UPRT1, UKL2
Follows, from another pathway: Pantoate--beta-alanine ligase

Participating genes (7): AT2G17320, AT2G17340, AT4G35360, PANC, PANK2, UK/UPRT1, UKL2

Name of the pathway: Pantothenate and coenzyme A biosynthesis III
Plant Reactome R-ATH-1119394

Parent pathway: Cofactor biosyntheses